Protoheme biosynthesis in Flavobacterium tibetense

Class: Porphyrin-containing compound metabolism. Proteins placed by automatic annotation (unreviewed entries).

Sub-pathway: protoheme from protoporphyrin-IX
Step 1 of 1: protoporphyrin ferrochelatase (EC 4.98.1.1); coproporphyrin ferrochelatase (EC 4.99.1.9). Genes: hemH (DPN68_00630, A0A365P580)
  heme b + 2 H(+) = protoporphyrin IX + Fe(2+) [RHEA:22584]
  Fe-coproporphyrin III + 2 H(+) = coproporphyrin III + Fe(2+) [RHEA:49572]
